Organism: Fusarium oxysporum f. sp. raphani 54005. Proteins placed by automatic annotation (unreviewed entries).

Sub-pathway: phenylpyruvate from prephenate
Step 1 of 1: prephenate dehydratase (EC 4.2.1.51). Genes: FOQG_03724 (X0CUI7)
  prephenate + H(+) = 3-phenylpyruvate + CO2 + H2O [RHEA:21648]

Pathway: L-phenylalanine biosynthesis (amino-acid biosynthesis) in Fusarium oxysporum f. sp. raphani 54005.
